One subsystem of AGORA2 Collinsella aerofaciens ERR2230122, a genome-scale metabolic model of Collinsella aerofaciens ERR2230122, version 2.01: 3 reactions and 9 genes.

1. prephenate dehydrogenase, EC 1.3.1.12
   Nicotinamide adenine dinucleotide + Prephenate → 3-(4-hydroxyphenyl)pyruvate + Carbon dioxide + Nicotinamide adenine dinucleotide - reduced  (cytosol)
   Genes: ERR2230122.contigs.RAST.CDS.1845

2. Tyrosine Transaminase, EC 2.6.1.1, 2.6.1.5, 2.6.1.57, 2.6.1.9
   2-Oxoglutarate + L-tyrosine ⇌ 3-(4-hydroxyphenyl)pyruvate + L-glutamate  (cytosol)
   Genes: (ERR2230122.contigs.RAST.CDS.846 or ERR2230122.contigs.RAST.CDS.1731 or ERR2230122.contigs.RAST.CDS.59 or ERR2230122.contigs.RAST.CDS.724 or ERR2230122.contigs.RAST.CDS.309 or ERR2230122.contigs.RAST.CDS.49 or ERR2230122.contigs.RAST.CDS.1103) or ERR2230122.contigs.RAST.CDS.1103 or (unknown gene and ERR2230122.contigs.RAST.CDS.280)

3. PrephenateNADP+ oxidoreductase(decarboxylating), EC 1.3.1.13
   Nicotinamide adenine dinucleotide phosphate + Prephenate → 3-(4-hydroxyphenyl)pyruvate + Carbon dioxide + Nicotinamide adenine dinucleotide phosphate - reduced  (cytosol)
   Genes: ERR2230122.contigs.RAST.CDS.1845

Genes: ERR2230122.contigs.RAST.CDS.1845, ERR2230122.contigs.RAST.CDS.846, ERR2230122.contigs.RAST.CDS.1731, ERR2230122.contigs.RAST.CDS.59, ERR2230122.contigs.RAST.CDS.724, ERR2230122.contigs.RAST.CDS.309, ERR2230122.contigs.RAST.CDS.49, ERR2230122.contigs.RAST.CDS.1103, ERR2230122.contigs.RAST.CDS.280

Subsystem: Tyrosine metabolism